MapMan bin: Multi-process regulation > UPR (Unfolded Protein Response) signalling > IRE1-bZIP60 pathway > transcription factor (bZIP60)
Species: Sequoiadendron giganteum
Database: MapMan bin assignment (PLAZA 5.0)
Identifier: 27.11.1.2
Parent bin: Multi-process regulation > UPR (Unfolded Protein Response) signalling > IRE1-bZIP60 pathway

Genes assigned to this bin (2):
- SEGI_32903
- SEGI_12152
